TRNA-queuosine biosynthesis in Fibrisoma montanum

Class: tRNA modification. Proteins placed by automatic annotation (unreviewed entries).

Member: tRNA-guanosine(34) preQ1 transglycosylase (EC 2.4.2.29). Genes: tgt (DYU11_25155, A0A418M1A4)
  7-aminomethyl-7-carbaguanine + guanosine(34) in tRNA = 7-aminomethyl-7-carbaguanosine(34) in tRNA + guanine [RHEA:24104]
Member: S-adenosylmethionine:tRNA ribosyltransferase-isomerase (EC 2.4.99.17). Genes: queA (DYU11_30030, A0A418LX67), queA (DYU11_24410, A0A418M157)
  7-aminomethyl-7-carbaguanosine(34) in tRNA + S-adenosyl-L-methionine = epoxyqueuosine(34) in tRNA + adenine + L-methionine + 2 H(+) [RHEA:32155]
Member: epoxyqueuosine reductase (EC 1.17.99.6). Genes: queG (DYU11_07165, A0A418ME57)
  epoxyqueuosine(34) in tRNA + AH2 = queuosine(34) in tRNA + A + H2O [RHEA:32159]
